Streptomyces clavuligerus F1D-5
===============================

Carbohydrate-active enzymes of this genome, by CAZy family (locus or protein name [GenBank protein]).
Taxonomy ID: 1901
Lineage: cellular organisms; Bacteria; Bacillati; Actinomycetota; Actinomycetes; Kitasatosporales; Streptomycetaceae; Streptomyces
Glycoside Hydrolases (GH) in 77 proteins; GlycosylTransferases (GT) in 53 proteins; Polysaccharide Lyases (PL) in 4 proteins; Carbohydrate Esterases (CE) in 8 proteins; Auxiliary Activitys (AA) in 5 proteins; Carbohydrate-Binding Modules (CBM) in 48 proteins

GH1
  D1794_04735 [AXU12093.1]
GH3
  D1794_08590 [AXU12785.1]
  D1794_19570 [AXU14731.1]
GH4
  D1794_27570 [AXU16755.1]
  D1794_19980 [AXU14807.1]
GH6
  D1794_19205 [AXU14668.1]
GH13
  D1794_07380 [AXU12563.1]
  D1794_04710 (TreY) [AXU12088.1]
  D1794_07385 (TreS) [AXU12564.1]
  D1794_21760 [AXU15118.1]
  D1794_21780 [AXU15122.1]
GH13+CBM41+CBM41+CBM48+GH13
  D1794_21785 (PulA) [AXU15123.1]
GH15
  D1794_23965 [AXU16701.1]
  D1794_23680 [AXU15460.1]
GH16
  D1794_30125 (fragment) [AXU16975.1]
GH16+CBM13
  D1794_33045 [AXU17413.1]
GH18
  D1794_09245 [AXU12897.1]
  D1794_27155 [AXU16073.1]
GH18+CBM13+CBM5
  D1794_30220 [AXU16989.1]
GH18+CBM5
  D1794_28440 [AXU16296.1]
  D1794_19285 [AXU14680.1]
GH20
  D1794_18835 [AXU14608.1]
  D1794_10170 [AXU13068.1]
GH23
  D1794_13265 [AXU16547.1]
GH25
  D1794_08380 [AXU12747.1]
  D1794_31145 [AXU17092.1]
GH26
  D1794_16940 [AXU14267.1]
  D1794_16935 [AXU14266.1]
GH27+CBM51
  D1794_03305 [AXU11835.1]
  D1794_27370 [AXU16111.1]
GH27+CBM51+CBM51
  D1794_15220 [AXU13964.1]
GH28
  D1794_03290 [AXU11832.1]
  D1794_03280 [AXU11830.1]
GH29
  D1794_32660 [AXU17365.1]
GH29+CBM32
  D1794_03275 [AXU11829.1]
GH31
  D1794_25730 [AXU15815.1]
GH35
  D1794_22905 [AXU15319.1]
GH36
  D1794_02905 [AXU11757.1]
GH38
  D1794_27565 [AXU16143.1]
GH46
  D1794_04145 (fragment) [AXU16418.1]
GH75
  D1794_03970 [AXU16412.1]
GH77
  D1794_20025 (MalQ) [AXU14816.1]
GH89+CBM108
  D1794_21795 [AXU15125.1]
GH95
  D1794_03840 [AXU11935.1]
  D1794_04490 [AXU12047.1]
GH97
  D1794_06870 [AXU12470.1]
GH101
  D1794_22900 [AXU15318.1]
GH109
  D1794_26400 [AXU15938.1]
GH113
  D1794_27210 [AXU16084.1]
GH171
  D1794_24295 [AXU15559.1]
GH178
  D1794_21300 [AXU15038.1]
GH184
  D1794_16600 [AXU14205.1]
GHnc
  D1794_08865 [AXU12833.1]
  D1794_09405 [AXU12927.1]
  D1794_23810 [AXU15482.1]
  D1794_09620 [AXU12967.1]
  D1794_11540 [AXU13315.1]
  D1794_01145 [AXU16378.1]
  D1794_21240 [AXU16648.1]
  D1794_32640 [AXU17361.1]
GHnc+CBM50
  D1794_02010 [AXU11604.1]
  D1794_18045 [AXU14462.1]
  D1794_18050 [AXU14463.1]
  D1794_24065 [AXU15523.1]
GT1
  D1794_04670 (MgT) [AXU12082.1]
  D1794_30355 [AXU17003.1]
  D1794_27760 [AXU16175.1]
GT2
  D1794_00885 [AXU11398.1]
  D1794_01250 [AXU11465.1]
  D1794_00895 [AXU11400.1]
  D1794_18525 [AXU14552.1]
  D1794_16000 [AXU14103.1]
  D1794_10110 [AXU16505.1]
  D1794_19215 [AXU14670.1]
  D1794_31205 [AXU17102.1]
  D1794_18455 [AXU14540.1]
  D1794_12335 [AXU13459.1]
  D1794_16945 [AXU14268.1]
  D1794_00310 [AXU16365.1]
  D1794_27475 [AXU16129.1]
  D1794_25580 [AXU15788.1]
  D1794_27035 [AXU16052.1]
  D1794_27220 [AXU16086.1]
GT4
  D1794_07685 [AXU12620.1]
  D1794_01995 (GlgA) [AXU11603.1]
  D1794_02425 [AXU11673.1]
  D1794_00380 [AXU16368.1]
  D1794_04310 [AXU16423.1]
  D1794_12995 (MshA) [AXU13584.1]
  D1794_23955 [AXU15504.1]
  D1794_00345 [AXU16367.1]
  D1794_21290 [AXU15036.1]
  D1794_24070 [AXU15524.1]
  D1794_09660 [AXU12974.1]
  D1794_24515 [AXU15600.1]
  D1794_22250 [AXU15205.1]
  D1794_20285 [AXU14860.1]
  D1794_25125 [AXU15703.1]
  D1794_20305 [AXU14864.1]
GT20
  D1794_12785 [AXU13543.1]
GT28
  D1794_22510 (MurG) [AXU15253.1]
GT35
  D1794_07375 [AXU16467.1]
GT39
  D1794_17775 [AXU14416.1]
GT51
  D1794_01115 [AXU11440.1]
  D1794_09355 [AXU12917.1]
  D1794_19105 [AXU16618.1]
  D1794_16300 [AXU14152.1]
  D1794_14730 [AXU13875.1]
GT81
  D1794_12795 [AXU13545.1]
GT119
  D1794_22505 (FtsW) [AXU15252.1]
  D1794_20260 (RodA) [AXU14855.1]
  D1794_14415 [AXU13820.1]
  D1794_08295 [AXU12731.1]
GT121
  D1794_09650 [AXU12972.1]
GTnc
  D1794_12170 [AXU13428.1]
  D1794_15770 [AXU14061.1]
  D1794_09930 [AXU13024.1]
PL8
  D1794_06735 [AXU12446.1]
PL12
  D1794_00355 [AXU11305.1]
PL31
  D1794_00855 [AXU11392.1]
PL38
  D1794_25470 [AXU15768.1]
CE4
  D1794_01885 [AXU11584.1]
  D1794_01705 [AXU16383.1]
  D1794_12160 [AXU13426.1]
CE7
  D1794_00720 [AXU11371.1]
CE9
  D1794_12755 (NagA) [AXU13537.1]
CE14
  D1794_09120 (MshB) [AXU12875.1]
  D1794_09745 (McA) [AXU12991.1]
CEnc
  D1794_31330 [AXU17127.1]
AA10
  D1794_01410 [AXU11496.1]
  D1794_31015 [AXU17067.1]
  D1794_24180 [AXU15542.1]
  D1794_11925 [AXU13382.1]
  D1794_19235 [AXU14672.1]
CBM2+GH18
  D1794_07665 [AXU12617.1]
CBM3+GHnc
  D1794_29710 [AXU16931.1]
CBM6
  D1794_02820 [AXU11740.1]
  D1794_03535 [AXU11875.1]
CBM12
  D1794_01370 [AXU11488.1]
CBM12+GH19
  D1794_11490 [AXU13307.1]
  D1794_11495 [AXU13308.1]
CBM13
  D1794_09330 [AXU12912.1]
  D1794_03655 [AXU11899.1]
  D1794_03325 [AXU11838.1]
  D1794_00865 [AXU11394.1]
  D1794_07340 [AXU12556.1]
  D1794_19575 [AXU14732.1]
  D1794_32010 [AXU17252.1]
  D1794_26935 [AXU16033.1]
  D1794_31090 [AXU17082.1]
  D1794_33060 [AXU17416.1]
CBM16+GH18
  D1794_06220 [AXU12360.1]
  D1794_09515 [AXU12946.1]
CBM35
  D1794_12740 [AXU13534.1]
CBM35+CBM35
  D1794_16335 [AXU14158.1]
CBM35+GH105
  D1794_03620 [AXU11892.1]
CBM35+GH28
  D1794_03610 [AXU11890.1]
CBM35+GH5
  D1794_00710 [AXU16371.1]
CBM48+GH13
  D1794_04740 (TreZ) [AXU12094.1]
  D1794_04705 (GlgX) [AXU12087.1]
  D1794_07395 (GlgB) [AXU12566.1]
CBM50
  D1794_02900 [AXU11756.1]
  D1794_28585 [AXU16324.1]
CBM57
  D1794_28250 [AXU16262.1]
CBMnc
  D1794_16055 [AXU14113.1]
CBMnc+GH92
  D1794_04950 [AXU16433.1]